Organism: Avicennia marina
Source: MapMan bin assignment (PLAZA 5.0)

Genes assigned to this bin (1):
- MSTRG.27099

MapMan bin: Photosynthesis > photophosphorylation > photosystem II > assembly > assembly factor (HCF106)
Identifier: 1.1.1.3.4
Parent bin: Photosynthesis > photophosphorylation > photosystem II > assembly
